EMBL GEMs Mycobacterium salmoniphilum D16Q15: Lipopolysaccharide Biosynthesis / Recycling
Organism: Mycobacterium salmoniphilum D16Q15
4 reactions.
The model file names no subsystems; reactions are grouped by the subsystem or pathway that their identifiers have in BiGG, VMH, KEGG or MetaCyc, so a group may be only a fragment of its pathway.

- Undecaprenyl phosphate + UDPgalactose => UMP + Undecaprenyl-diphosphate-galactose in the cytosol. Galactosyltransferase LPS O antigen biosynthesis, no gene assigned.
- DTDP-L-rhamnose + Undecaprenyl-diphosphate-galactose => DTDP + H+ + Undecaprenyl-diphosphate-galactose-rhamnose in the cytosol. Rhamnosyl transferase LPS O antigen biosynthesis, no gene assigned.
- GDP-D-mannose + Undecaprenyl-diphosphate-galactose-rhamnose => GDP + H+ + Undecaprenyl-diphosphate-galactose-rhamnose-mannose in the cytosol. Mannosyl transferase LPS O antigen biosynthesis, no gene assigned.
- Undecaprenyl-diphosphate-galactose-rhamnose-mannose + CDP-abequose => CDP + H+ + Undecaprenyl diphosphate galactose-rhamnose-mannose-abequose in the cytosol. Abequosyl transferase LPS O antigen biosynthesis, no gene assigned.